(R)-mevalonate biosynthesis in Lachnellula occidentalis

Class: Metabolic intermediate biosynthesis. Proteins placed by automatic annotation (unreviewed entries).

Sub-pathway: (R)-mevalonate from acetyl-CoA
Step 3 of 3: hydroxymethylglutaryl-CoA reductase (NADPH) (EC 1.1.1.34). Genes: HMGR (LOCC1_G000405, A0A8H8S7H5)
  (R)-mevalonate + 2 NADP(+) + CoA = (3S)-3-hydroxy-3-methylglutaryl-CoA + 2 NADPH + 2 H(+) [RHEA:15989]
